Organism: Olea europaea
Source: MapMan bin assignment (PLAZA 5.0)

Genes assigned to this bin (4):
Oeu038666.2, Oeu020315.1, Oeu037584.1, Oeu032638.1

MapMan bin: Cellular respiration > glycolysis > cytosolic glycolysis > glyceraldehyde 3-phosphate dehydrogenase activities > NAD-dependent glyceraldehyde 3-phosphate dehydrogenase
Identifier: 2.1.1.4.1
Parent bin: Cellular respiration > glycolysis > cytosolic glycolysis > glyceraldehyde 3-phosphate dehydrogenase activities
